2-deoxy-D-ribose 1-phosphate degradation in Brachybacterium aquaticum

Class: Carbohydrate degradation. Proteins placed by automatic annotation (unreviewed entries).

Sub-pathway: D-glyceraldehyde 3-phosphate and acetaldehyde from 2-deoxy-alpha-D-ribose 1-phosphate
Step 2 of 2: deoxyribose-phosphate aldolase (EC 4.1.2.4). Genes: deoC (HNR70_000698, A0A841AC06)
  2-deoxy-D-ribose 5-phosphate = D-glyceraldehyde 3-phosphate + acetaldehyde [RHEA:12821]
